Vitamin B6 metabolism - Staphylococcus ureilyticus
KEGG pathway sury00750
Organism: Staphylococcus ureilyticus (Prokaryotes > Bacteria > Bacilli > Staphylococcus)
Genes are placed on KEGG's reference pathway by orthology. The organism may not use every step.
Class: Metabolism > Metabolism of cofactors and vitamins

[Reactions]
  D-Ribose 5-phosphate + D-Glyceraldehyde 3-phosphate + L-Glutamine => Pyridoxal phosphate. D-Ribose 5-phosphate + D-Glyceraldehyde 3-phosphate + L-Glutamine <=> Pyridoxal phosphate + L-Glutamate + 3 H2O + Orthophosphate (R10089, EC 4.3.3.6). Catalysed by pyridoxal 5'-phosphate synthase pdxS subunit: pdxS (MUA21_01080); pyridoxal 5'-phosphate synthase pdxT subunit: pdxT (MUA21_01085).
  O-Phospho-4-hydroxy-L-threonine => 4-Hydroxy-L-threonine. O-Phospho-4-hydroxy-L-threonine + H2O <=> 4-Hydroxy-L-threonine + Orthophosphate (R05086, EC 4.2.3.1). Catalysed by threonine synthase: thrC (MUA21_05050).
  Pyridoxal => Pyridoxal phosphate. ATP + Pyridoxal <=> ADP + Pyridoxal phosphate (R00174, EC 2.7.1.35). Catalysed by pyridoxine kinase: thiD (MUA21_01580).
  Pyridoxine => Pyridoxine phosphate. ATP + Pyridoxine <=> ADP + Pyridoxine phosphate (R01909, EC 2.7.1.35). Catalysed by pyridoxine kinase: thiD.
  Pyridoxamine => Pyridoxamine phosphate. ATP + Pyridoxamine <=> ADP + Pyridoxamine phosphate (R02493, EC 2.7.1.35). Catalysed by pyridoxine kinase: thiD.

[Modules complete in this genome]
  Pyridoxal phosphate biosynthesis, R5P + glyceraldehyde-3P + glutamine => pyridoxal-P (M00916)
